DTMP biosynthesis via salvage pathway in Pectobacterium carotovorum subsp. carotovorum PC1

Class: Pyrimidine metabolism. Proteins placed by automatic annotation (unreviewed entries).

Sub-pathway: dTMP from thymine
Step 1 of 2: thymidine phosphorylase (EC 2.4.2.4); pyrimidine-nucleoside phosphorylase (EC 2.4.2.2). Genes: deoA (PC1_0600, C6DKL8)
  thymidine + phosphate = 2-deoxy-alpha-D-ribose 1-phosphate + thymine [RHEA:16037]
